Organism: Tarenaya hassleriana
Source: MapMan bin assignment (PLAZA 5.0)

Genes assigned to this bin (16):
THA.LOC104799887, THA.LOC104799888, THA.LOC104802337, THA.LOC104802535, THA.LOC104803093, THA.LOC104808818, THA.LOC104809277, THA.LOC104817062, THA.LOC104818709, THA.LOC104819015, THA.LOC104821224, THA.LOC104821720, THA.LOC104822066, THA.LOC104822948, THA.LOC104826645, THA.LOC104827580

MapMan bin: Cytoskeleton organisation > microfilament network > actin polymerisation > formin actin filament elongation factor activities > group-I formin
Identifier: 20.2.2.6.1
Parent bin: Cytoskeleton organisation > microfilament network > actin polymerisation > formin actin filament elongation factor activities
